Organism: Kalanchoe marnieriana
Source: PlantRegMap (part 1 of 6)
Method: promoter scan with the factor's binding motif, no further support

Genes with the motif in their promoter (10319):
Kalax.0001s0013, Kalax.0001s0018, Kalax.0001s0020, Kalax.0001s0025, Kalax.0001s0027, Kalax.0001s0029, Kalax.0001s0034, Kalax.0001s0053, Kalax.0001s0065, Kalax.0001s0074, Kalax.0001s0075, Kalax.0001s0092, Kalax.0001s0098, Kalax.0001s0105, Kalax.0001s0106, Kalax.0001s0107, Kalax.0001s0108, Kalax.0001s0109, Kalax.0001s0117, Kalax.0001s0118, Kalax.0001s0120, Kalax.0001s0124, Kalax.0001s0135, Kalax.0001s0139, Kalax.0001s0140,
Kalax.0001s0148, Kalax.0001s0157, Kalax.0001s0162, Kalax.0001s0163, Kalax.0001s0165, Kalax.0001s0167, Kalax.0001s0171, Kalax.0001s0174, Kalax.0001s0181, Kalax.0001s0183, Kalax.0001s0184, Kalax.0001s0185, Kalax.0001s0186, Kalax.0001s0188, Kalax.0001s0194, Kalax.0001s0198, Kalax.0001s0201, Kalax.0001s0202, Kalax.0001s0203, Kalax.0001s0208, Kalax.0001s0221, Kalax.0001s0223, Kalax.0001s0238, Kalax.0001s0243, Kalax.0001s0245,
Kalax.0001s0248, Kalax.0001s0249, Kalax.0001s0250, Kalax.0001s0251, Kalax.0001s0260, Kalax.0001s0263, Kalax.0001s0265, Kalax.0001s0268, Kalax.0001s0274, Kalax.0001s0275, Kalax.0001s0278, Kalax.0002s0002, Kalax.0002s0005, Kalax.0002s0008, Kalax.0002s0012, Kalax.0002s0018, Kalax.0002s0031, Kalax.0002s0033, Kalax.0002s0037, Kalax.0002s0058, Kalax.0002s0062, Kalax.0002s0065, Kalax.0002s0076, Kalax.0002s0100, Kalax.0002s0103,
Kalax.0002s0104, Kalax.0002s0106, Kalax.0002s0109, Kalax.0002s0110, Kalax.0002s0112, Kalax.0002s0115, Kalax.0002s0119, Kalax.0002s0131, Kalax.0002s0140, Kalax.0002s0141, Kalax.0002s0143, Kalax.0002s0144, Kalax.0002s0157, Kalax.0002s0159, Kalax.0002s0160, Kalax.0002s0163, Kalax.0002s0169, Kalax.0002s0170, Kalax.0002s0172, Kalax.0002s0177, Kalax.0002s0180, Kalax.0002s0181, Kalax.0002s0184, Kalax.0002s0185, Kalax.0002s0186,
Kalax.0002s0187, Kalax.0002s0191, Kalax.0002s0193, Kalax.0002s0195, Kalax.0002s0198, Kalax.0002s0213, Kalax.0002s0221, Kalax.0002s0222, Kalax.0002s0225, Kalax.0002s0230, Kalax.0002s0232, Kalax.0002s0233, Kalax.0002s0237, Kalax.0002s0243, Kalax.0002s0247, Kalax.0002s0258, Kalax.0002s0266, Kalax.0002s0271, Kalax.0002s0272, Kalax.0002s0273, Kalax.0002s0280, Kalax.0002s0283, Kalax.0002s0290, Kalax.0002s0291, Kalax.0002s0292,
Kalax.0002s0296, Kalax.0002s0300, Kalax.0002s0301, Kalax.0002s0302, Kalax.0002s0304, Kalax.0002s0310, Kalax.0002s0317, Kalax.0002s0318, Kalax.0002s0323, Kalax.0002s0324, Kalax.0002s0325, Kalax.0002s0330, Kalax.0002s0334, Kalax.0003s0022, Kalax.0003s0030, Kalax.0003s0032, Kalax.0003s0036, Kalax.0003s0042, Kalax.0003s0045, Kalax.0003s0056, Kalax.0003s0058, Kalax.0003s0060, Kalax.0003s0067, Kalax.0003s0069, Kalax.0003s0070,
Kalax.0003s0071, Kalax.0003s0074, Kalax.0003s0085, Kalax.0003s0092, Kalax.0003s0098, Kalax.0003s0101, Kalax.0003s0104, Kalax.0003s0113, Kalax.0003s0115, Kalax.0003s0120, Kalax.0003s0123, Kalax.0003s0130, Kalax.0003s0136, Kalax.0003s0139, Kalax.0003s0142, Kalax.0003s0147, Kalax.0003s0152, Kalax.0003s0153, Kalax.0003s0162, Kalax.0003s0165, Kalax.0003s0173, Kalax.0003s0174, Kalax.0003s0185, Kalax.0003s0186, Kalax.0003s0187,
Kalax.0003s0188, Kalax.0003s0190, Kalax.0003s0200, Kalax.0003s0201, Kalax.0003s0210, Kalax.0003s0214, Kalax.0003s0216, Kalax.0003s0223, Kalax.0003s0226, Kalax.0003s0230, Kalax.0003s0231, Kalax.0003s0234, Kalax.0003s0235, Kalax.0003s0258, Kalax.0003s0261, Kalax.0003s0264, Kalax.0003s0274, Kalax.0003s0279, Kalax.0003s0280, Kalax.0003s0284, Kalax.0003s0301, Kalax.0003s0304, Kalax.0003s0307, Kalax.0003s0310, Kalax.0003s0311,
Kalax.0003s0312, Kalax.0004s0010, Kalax.0004s0018, Kalax.0004s0021, Kalax.0004s0032, Kalax.0004s0036, Kalax.0004s0038, Kalax.0004s0050, Kalax.0004s0053, Kalax.0004s0057, Kalax.0004s0063, Kalax.0004s0069, Kalax.0004s0071, Kalax.0004s0072, Kalax.0004s0073, Kalax.0004s0081, Kalax.0004s0085, Kalax.0004s0088, Kalax.0004s0093, Kalax.0004s0105, Kalax.0004s0108, Kalax.0004s0109, Kalax.0004s0118, Kalax.0004s0119, Kalax.0004s0120,
Kalax.0004s0127, Kalax.0004s0144, Kalax.0004s0151, Kalax.0004s0152, Kalax.0004s0153, Kalax.0004s0155, Kalax.0004s0164, Kalax.0004s0167, Kalax.0004s0171, Kalax.0004s0175, Kalax.0004s0186, Kalax.0004s0188, Kalax.0004s0189, Kalax.0004s0190, Kalax.0004s0191, Kalax.0004s0198, Kalax.0004s0199, Kalax.0004s0202, Kalax.0004s0207, Kalax.0004s0222, Kalax.0004s0226, Kalax.0004s0238, Kalax.0004s0248, Kalax.0004s0253, Kalax.0004s0256,
Kalax.0004s0258, Kalax.0004s0259, Kalax.0004s0276, Kalax.0004s0277, Kalax.0004s0292, Kalax.0004s0299, Kalax.0004s0302, Kalax.0004s0318, Kalax.0004s0321, Kalax.0004s0327, Kalax.0004s0328, Kalax.0005s0002, Kalax.0005s0010, Kalax.0005s0013, Kalax.0005s0024, Kalax.0005s0025, Kalax.0005s0036, Kalax.0005s0037, Kalax.0005s0038, Kalax.0005s0043, Kalax.0005s0045, Kalax.0005s0050, Kalax.0005s0054, Kalax.0005s0055, Kalax.0005s0063,
Kalax.0005s0064, Kalax.0005s0065, Kalax.0005s0070, Kalax.0005s0075, Kalax.0005s0082, Kalax.0005s0083, Kalax.0005s0087, Kalax.0005s0091, Kalax.0005s0093, Kalax.0005s0099, Kalax.0005s0100, Kalax.0005s0102, Kalax.0005s0108, Kalax.0005s0111, Kalax.0005s0115, Kalax.0005s0117, Kalax.0005s0118, Kalax.0005s0121, Kalax.0005s0124, Kalax.0005s0128, Kalax.0005s0130, Kalax.0005s0139, Kalax.0005s0140, Kalax.0005s0148, Kalax.0005s0149,
Kalax.0005s0154, Kalax.0005s0156, Kalax.0005s0161, Kalax.0005s0162, Kalax.0005s0166, Kalax.0005s0173, Kalax.0005s0176, Kalax.0005s0188, Kalax.0005s0194, Kalax.0005s0197, Kalax.0005s0200, Kalax.0005s0205, Kalax.0005s0214, Kalax.0005s0216, Kalax.0005s0217, Kalax.0005s0218, Kalax.0005s0222, Kalax.0005s0228, Kalax.0005s0229, Kalax.0005s0234, Kalax.0005s0235, Kalax.0005s0237, Kalax.0005s0238, Kalax.0005s0240, Kalax.0005s0250,
Kalax.0005s0262, Kalax.0005s0268, Kalax.0005s0276, Kalax.0005s0293, Kalax.0005s0299, Kalax.0005s0303, Kalax.0005s0306, Kalax.0005s0313, Kalax.0006s0001, Kalax.0006s0004, Kalax.0006s0009, Kalax.0006s0012, Kalax.0006s0015, Kalax.0006s0018, Kalax.0006s0019, Kalax.0006s0026, Kalax.0006s0027, Kalax.0006s0029, Kalax.0006s0040, Kalax.0006s0043, Kalax.0006s0045, Kalax.0006s0048, Kalax.0006s0050, Kalax.0006s0057, Kalax.0006s0058,
Kalax.0006s0068, Kalax.0006s0070, Kalax.0006s0071, Kalax.0006s0072, Kalax.0006s0078, Kalax.0006s0083, Kalax.0006s0084, Kalax.0006s0087, Kalax.0006s0090, Kalax.0006s0092, Kalax.0006s0093, Kalax.0006s0097, Kalax.0006s0098, Kalax.0006s0103, Kalax.0006s0104, Kalax.0006s0110, Kalax.0006s0113, Kalax.0006s0115, Kalax.0006s0116, Kalax.0006s0121, Kalax.0006s0130, Kalax.0006s0133, Kalax.0006s0139, Kalax.0006s0145, Kalax.0006s0153,
Kalax.0006s0178, Kalax.0006s0193, Kalax.0006s0198, Kalax.0006s0199, Kalax.0006s0200, Kalax.0006s0202, Kalax.0006s0204, Kalax.0006s0208, Kalax.0006s0215, Kalax.0006s0218, Kalax.0006s0220, Kalax.0006s0221, Kalax.0006s0222, Kalax.0006s0226, Kalax.0006s0228, Kalax.0006s0233, Kalax.0006s0234, Kalax.0006s0235, Kalax.0006s0245, Kalax.0006s0256, Kalax.0006s0258, Kalax.0006s0262, Kalax.0006s0268, Kalax.0006s0285, Kalax.0007s0006,
Kalax.0007s0007, Kalax.0007s0018, Kalax.0007s0020, Kalax.0007s0021, Kalax.0007s0025, Kalax.0007s0030, Kalax.0007s0031, Kalax.0007s0035, Kalax.0007s0057, Kalax.0007s0060, Kalax.0007s0061, Kalax.0007s0066, Kalax.0007s0068, Kalax.0007s0074, Kalax.0007s0079, Kalax.0007s0098, Kalax.0007s0100, Kalax.0007s0105, Kalax.0007s0111, Kalax.0007s0116, Kalax.0007s0117, Kalax.0007s0118, Kalax.0007s0123, Kalax.0007s0130, Kalax.0007s0140,
Kalax.0007s0141, Kalax.0007s0143, Kalax.0007s0149, Kalax.0007s0163, Kalax.0007s0174, Kalax.0007s0178, Kalax.0007s0183, Kalax.0007s0184, Kalax.0007s0187, Kalax.0007s0189, Kalax.0007s0190, Kalax.0007s0195, Kalax.0007s0209, Kalax.0007s0212, Kalax.0007s0215, Kalax.0007s0224, Kalax.0008s0012, Kalax.0008s0015, Kalax.0008s0026, Kalax.0008s0028, Kalax.0008s0032, Kalax.0008s0035, Kalax.0008s0040, Kalax.0008s0051, Kalax.0008s0052,
Kalax.0008s0059, Kalax.0008s0072, Kalax.0008s0079, Kalax.0008s0085, Kalax.0008s0086, Kalax.0008s0092, Kalax.0008s0103, Kalax.0008s0104, Kalax.0008s0111, Kalax.0008s0112, Kalax.0008s0114, Kalax.0008s0129, Kalax.0008s0130, Kalax.0008s0137, Kalax.0008s0143, Kalax.0008s0158, Kalax.0008s0159, Kalax.0008s0162, Kalax.0008s0164, Kalax.0008s0167, Kalax.0008s0168, Kalax.0008s0170, Kalax.0008s0180, Kalax.0008s0195, Kalax.0008s0196,
Kalax.0008s0197, Kalax.0008s0200, Kalax.0008s0209, Kalax.0008s0211, Kalax.0008s0214, Kalax.0008s0215, Kalax.0008s0217, Kalax.0008s0218, Kalax.0008s0231, Kalax.0008s0232, Kalax.0009s0002, Kalax.0009s0013, Kalax.0009s0026, Kalax.0009s0030, Kalax.0009s0034, Kalax.0009s0038, Kalax.0009s0040, Kalax.0009s0051, Kalax.0009s0052, Kalax.0009s0053, Kalax.0009s0060, Kalax.0009s0067, Kalax.0009s0071, Kalax.0009s0074, Kalax.0009s0075,
Kalax.0009s0081, Kalax.0009s0086, Kalax.0009s0096, Kalax.0009s0099, Kalax.0009s0100, Kalax.0009s0102, Kalax.0009s0103, Kalax.0009s0112, Kalax.0009s0115, Kalax.0009s0116, Kalax.0009s0121, Kalax.0009s0122, Kalax.0009s0126, Kalax.0009s0130, Kalax.0009s0131, Kalax.0009s0144, Kalax.0009s0149, Kalax.0009s0156, Kalax.0009s0163, Kalax.0009s0168, Kalax.0009s0170, Kalax.0009s0171, Kalax.0009s0175, Kalax.0009s0177, Kalax.0009s0184,
Kalax.0009s0193, Kalax.0009s0199, Kalax.0009s0210, Kalax.0009s0215, Kalax.0009s0225, Kalax.0009s0226, Kalax.0009s0231, Kalax.0009s0233, Kalax.0009s0237, Kalax.0009s0238, Kalax.0009s0246, Kalax.0009s0247, Kalax.0009s0249, Kalax.0009s0253, Kalax.0009s0264, Kalax.0009s0265, Kalax.0009s0274, Kalax.0009s0275, Kalax.0009s0293, Kalax.0010s0009, Kalax.0010s0013, Kalax.0010s0033, Kalax.0010s0036, Kalax.0010s0042, Kalax.0010s0060,
Kalax.0010s0066, Kalax.0010s0081, Kalax.0010s0085, Kalax.0010s0089, Kalax.0010s0090, Kalax.0010s0093, Kalax.0010s0094, Kalax.0010s0095, Kalax.0010s0101, Kalax.0010s0103, Kalax.0010s0107, Kalax.0010s0110, Kalax.0010s0115, Kalax.0010s0116, Kalax.0010s0122, Kalax.0010s0123, Kalax.0010s0125, Kalax.0010s0127, Kalax.0010s0128, Kalax.0010s0132, Kalax.0010s0133, Kalax.0010s0134, Kalax.0010s0141, Kalax.0010s0143, Kalax.0010s0144,
Kalax.0010s0151, Kalax.0010s0153, Kalax.0010s0163, Kalax.0010s0168, Kalax.0010s0174, Kalax.0010s0175, Kalax.0010s0177, Kalax.0010s0178, Kalax.0010s0179, Kalax.0010s0181, Kalax.0010s0191, Kalax.0010s0196, Kalax.0010s0202, Kalax.0010s0204, Kalax.0010s0207, Kalax.0010s0208, Kalax.0010s0209, Kalax.0010s0226, Kalax.0010s0230, Kalax.0010s0239, Kalax.0010s0241, Kalax.0010s0248, Kalax.0010s0251, Kalax.0010s0258, Kalax.0010s0259,
Kalax.0010s0262, Kalax.0010s0263, Kalax.0010s0264, Kalax.0010s0266, Kalax.0010s0269, Kalax.0010s0273, Kalax.0010s0282, Kalax.0011s0001, Kalax.0011s0002, Kalax.0011s0007, Kalax.0011s0014, Kalax.0011s0016, Kalax.0011s0018, Kalax.0011s0029, Kalax.0011s0033, Kalax.0011s0036, Kalax.0011s0039, Kalax.0011s0040, Kalax.0011s0043, Kalax.0011s0046, Kalax.0011s0053, Kalax.0011s0061, Kalax.0011s0064, Kalax.0011s0069, Kalax.0011s0073,
Kalax.0011s0084, Kalax.0011s0085, Kalax.0011s0095, Kalax.0011s0099, Kalax.0011s0101, Kalax.0011s0103, Kalax.0011s0108, Kalax.0011s0115, Kalax.0011s0124, Kalax.0011s0127, Kalax.0011s0130, Kalax.0011s0131, Kalax.0011s0133, Kalax.0011s0139, Kalax.0011s0142, Kalax.0011s0143, Kalax.0011s0144, Kalax.0011s0146, Kalax.0011s0148, Kalax.0011s0157, Kalax.0011s0164, Kalax.0011s0168, Kalax.0011s0169, Kalax.0011s0184, Kalax.0011s0186,
Kalax.0011s0187, Kalax.0011s0188, Kalax.0011s0194, Kalax.0011s0200, Kalax.0011s0204, Kalax.0011s0207, Kalax.0011s0208, Kalax.0011s0209, Kalax.0011s0211, Kalax.0011s0213, Kalax.0011s0217, Kalax.0012s0002, Kalax.0012s0008, Kalax.0012s0010, Kalax.0012s0011, Kalax.0012s0012, Kalax.0012s0016, Kalax.0012s0021, Kalax.0012s0024, Kalax.0012s0027, Kalax.0012s0029, Kalax.0012s0033, Kalax.0012s0038, Kalax.0012s0045, Kalax.0012s0049,
Kalax.0012s0050, Kalax.0012s0055, Kalax.0012s0066, Kalax.0012s0068, Kalax.0012s0071, Kalax.0012s0079, Kalax.0012s0080, Kalax.0012s0082, Kalax.0012s0084, Kalax.0012s0090, Kalax.0012s0093, Kalax.0012s0096, Kalax.0012s0097, Kalax.0012s0099, Kalax.0012s0100, Kalax.0012s0101, Kalax.0012s0102, Kalax.0012s0108, Kalax.0012s0112, Kalax.0012s0115, Kalax.0012s0118, Kalax.0012s0119, Kalax.0012s0127, Kalax.0012s0130, Kalax.0012s0133,
Kalax.0012s0135, Kalax.0012s0144, Kalax.0012s0147, Kalax.0012s0152, Kalax.0012s0153, Kalax.0012s0154, Kalax.0012s0167, Kalax.0012s0169, Kalax.0012s0171, Kalax.0012s0173, Kalax.0012s0182, Kalax.0012s0183, Kalax.0012s0187, Kalax.0012s0189, Kalax.0012s0194, Kalax.0012s0203, Kalax.0012s0206, Kalax.0012s0216, Kalax.0012s0224, Kalax.0012s0226, Kalax.0012s0227, Kalax.0012s0236, Kalax.0012s0241, Kalax.0012s0249, Kalax.0012s0251,
Kalax.0012s0252, Kalax.0013s0004, Kalax.0013s0005, Kalax.0013s0009, Kalax.0013s0019, Kalax.0013s0023, Kalax.0013s0032, Kalax.0013s0038, Kalax.0013s0040, Kalax.0013s0049, Kalax.0013s0051, Kalax.0013s0053, Kalax.0013s0067, Kalax.0013s0072, Kalax.0013s0075, Kalax.0013s0076, Kalax.0013s0077, Kalax.0013s0082, Kalax.0013s0097, Kalax.0013s0101, Kalax.0013s0102, Kalax.0013s0126, Kalax.0013s0127, Kalax.0013s0132, Kalax.0013s0138,
Kalax.0013s0152, Kalax.0013s0157, Kalax.0013s0158, Kalax.0013s0164, Kalax.0013s0172, Kalax.0013s0173, Kalax.0013s0184, Kalax.0013s0186, Kalax.0013s0197, Kalax.0013s0201, Kalax.0013s0208, Kalax.0013s0210, Kalax.0013s0217, Kalax.0013s0220, Kalax.0013s0222, Kalax.0013s0223, Kalax.0013s0231, Kalax.0013s0239, Kalax.0013s0240, Kalax.0013s0242, Kalax.0013s0244, Kalax.0013s0250, Kalax.0013s0253, Kalax.0013s0254, Kalax.0013s0258,
Kalax.0013s0262, Kalax.0013s0263, Kalax.0013s0264, Kalax.0013s0265, Kalax.0013s0267, Kalax.0013s0269, Kalax.0013s0275, Kalax.0013s0276, Kalax.0014s0001, Kalax.0014s0005, Kalax.0014s0010, Kalax.0014s0012, Kalax.0014s0015, Kalax.0014s0016, Kalax.0014s0021, Kalax.0014s0022, Kalax.0014s0030, Kalax.0014s0033, Kalax.0014s0034, Kalax.0014s0036, Kalax.0014s0039, Kalax.0014s0041, Kalax.0014s0042, Kalax.0014s0045, Kalax.0014s0048,
Kalax.0014s0049, Kalax.0014s0064, Kalax.0014s0067, Kalax.0014s0068, Kalax.0014s0070, Kalax.0014s0072, Kalax.0014s0078, Kalax.0014s0080, Kalax.0014s0081, Kalax.0014s0084, Kalax.0014s0087, Kalax.0014s0091, Kalax.0014s0094, Kalax.0014s0099, Kalax.0014s0101, Kalax.0014s0103, Kalax.0014s0105, Kalax.0014s0111, Kalax.0014s0117, Kalax.0014s0119, Kalax.0014s0122, Kalax.0014s0127, Kalax.0014s0130, Kalax.0014s0133, Kalax.0014s0135,
Kalax.0014s0139, Kalax.0014s0151, Kalax.0014s0152, Kalax.0014s0159, Kalax.0014s0160, Kalax.0014s0165, Kalax.0014s0169, Kalax.0014s0172, Kalax.0014s0177, Kalax.0014s0184, Kalax.0014s0185, Kalax.0014s0193, Kalax.0015s0005, Kalax.0015s0007, Kalax.0015s0010, Kalax.0015s0011, Kalax.0015s0014, Kalax.0015s0020, Kalax.0015s0026, Kalax.0015s0027, Kalax.0015s0034, Kalax.0015s0036, Kalax.0015s0044, Kalax.0015s0046, Kalax.0015s0047,
Kalax.0015s0059, Kalax.0015s0060, Kalax.0015s0068, Kalax.0015s0070, Kalax.0015s0076, Kalax.0015s0081, Kalax.0015s0087, Kalax.0015s0092, Kalax.0015s0094, Kalax.0015s0101, Kalax.0015s0104, Kalax.0015s0122, Kalax.0015s0132, Kalax.0015s0133, Kalax.0015s0136, Kalax.0015s0139, Kalax.0015s0141, Kalax.0015s0142, Kalax.0015s0150, Kalax.0015s0154, Kalax.0015s0157, Kalax.0015s0158, Kalax.0015s0162, Kalax.0015s0164, Kalax.0015s0167,
Kalax.0015s0169, Kalax.0015s0174, Kalax.0015s0185, Kalax.0015s0186, Kalax.0015s0187, Kalax.0015s0193, Kalax.0015s0195, Kalax.0015s0197, Kalax.0015s0201, Kalax.0015s0208, Kalax.0015s0211, Kalax.0015s0212, Kalax.0016s0017, Kalax.0016s0020, Kalax.0016s0035, Kalax.0016s0039, Kalax.0016s0040, Kalax.0016s0046, Kalax.0016s0049, Kalax.0016s0071, Kalax.0016s0089, Kalax.0016s0090, Kalax.0016s0097, Kalax.0016s0098, Kalax.0016s0099,
Kalax.0016s0100, Kalax.0016s0115, Kalax.0016s0128, Kalax.0016s0130, Kalax.0016s0133, Kalax.0016s0137, Kalax.0016s0140, Kalax.0016s0143, Kalax.0016s0145, Kalax.0016s0147, Kalax.0016s0152, Kalax.0016s0154, Kalax.0016s0159, Kalax.0016s0177, Kalax.0016s0183, Kalax.0016s0187, Kalax.0016s0198, Kalax.0016s0202, Kalax.0016s0204, Kalax.0016s0221, Kalax.0016s0225, Kalax.0016s0228, Kalax.0016s0229, Kalax.0016s0235, Kalax.0016s0237,
Kalax.0016s0240, Kalax.0016s0244, Kalax.0016s0249, Kalax.0016s0250, Kalax.0016s0251, Kalax.0017s0005, Kalax.0017s0007, Kalax.0017s0013, Kalax.0017s0018, Kalax.0017s0019, Kalax.0017s0021, Kalax.0017s0022, Kalax.0017s0038, Kalax.0017s0040, Kalax.0017s0045, Kalax.0017s0050, Kalax.0017s0064, Kalax.0017s0067, Kalax.0017s0076, Kalax.0017s0079, Kalax.0017s0092, Kalax.0017s0097, Kalax.0017s0099, Kalax.0017s0105, Kalax.0017s0119,
Kalax.0017s0141, Kalax.0017s0151, Kalax.0017s0152, Kalax.0017s0154, Kalax.0017s0157, Kalax.0017s0159, Kalax.0017s0160, Kalax.0017s0165, Kalax.0017s0166, Kalax.0017s0170, Kalax.0017s0175, Kalax.0017s0177, Kalax.0017s0178, Kalax.0017s0179, Kalax.0017s0181, Kalax.0017s0186, Kalax.0017s0190, Kalax.0017s0192, Kalax.0017s0193, Kalax.0017s0195, Kalax.0017s0202, Kalax.0017s0211, Kalax.0017s0213, Kalax.0017s0215, Kalax.0017s0226,
Kalax.0018s0006, Kalax.0018s0007, Kalax.0018s0009, Kalax.0018s0010, Kalax.0018s0020, Kalax.0018s0023, Kalax.0018s0030, Kalax.0018s0031, Kalax.0018s0040, Kalax.0018s0044, Kalax.0018s0045, Kalax.0018s0046, Kalax.0018s0055, Kalax.0018s0068, Kalax.0018s0069, Kalax.0018s0077, Kalax.0018s0079, Kalax.0018s0080, Kalax.0018s0090, Kalax.0018s0092, Kalax.0018s0095, Kalax.0018s0096, Kalax.0018s0119, Kalax.0018s0125, Kalax.0018s0126,
Kalax.0018s0127, Kalax.0018s0128, Kalax.0018s0136, Kalax.0018s0138, Kalax.0018s0143, Kalax.0018s0146, Kalax.0018s0148, Kalax.0018s0161, Kalax.0018s0172, Kalax.0018s0178, Kalax.0018s0184, Kalax.0019s0010, Kalax.0019s0016, Kalax.0019s0017, Kalax.0019s0024, Kalax.0019s0031, Kalax.0019s0036, Kalax.0019s0046, Kalax.0019s0047, Kalax.0019s0048, Kalax.0019s0052, Kalax.0019s0053, Kalax.0019s0054, Kalax.0019s0055, Kalax.0019s0059,
Kalax.0019s0062, Kalax.0019s0063, Kalax.0019s0066, Kalax.0019s0070, Kalax.0019s0075, Kalax.0019s0077, Kalax.0019s0078, Kalax.0019s0089, Kalax.0019s0090, Kalax.0019s0091, Kalax.0019s0097, Kalax.0019s0102, Kalax.0019s0105, Kalax.0019s0113, Kalax.0019s0116, Kalax.0019s0119, Kalax.0019s0120, Kalax.0019s0121, Kalax.0019s0122, Kalax.0019s0127, Kalax.0019s0129, Kalax.0019s0133, Kalax.0019s0140, Kalax.0019s0141, Kalax.0019s0143,
Kalax.0019s0150, Kalax.0019s0153, Kalax.0019s0154, Kalax.0019s0155, Kalax.0019s0162, Kalax.0020s0013, Kalax.0020s0015, Kalax.0020s0030, Kalax.0020s0036, Kalax.0020s0037, Kalax.0020s0053, Kalax.0020s0054, Kalax.0020s0055, Kalax.0020s0072, Kalax.0020s0087, Kalax.0020s0095, Kalax.0020s0101, Kalax.0020s0102, Kalax.0020s0106, Kalax.0020s0115, Kalax.0020s0116, Kalax.0020s0128, Kalax.0020s0137, Kalax.0020s0139, Kalax.0020s0141,
Kalax.0020s0145, Kalax.0020s0150, Kalax.0020s0152, Kalax.0020s0163, Kalax.0020s0170, Kalax.0020s0180, Kalax.0020s0202, Kalax.0020s0205, Kalax.0020s0208, Kalax.0020s0210, Kalax.0020s0214, Kalax.0021s0003, Kalax.0021s0005, Kalax.0021s0006, Kalax.0021s0008, Kalax.0021s0014, Kalax.0021s0015, Kalax.0021s0016, Kalax.0021s0019, Kalax.0021s0021, Kalax.0021s0022, Kalax.0021s0023, Kalax.0021s0024, Kalax.0021s0031, Kalax.0021s0035,
Kalax.0021s0042, Kalax.0021s0046, Kalax.0021s0047, Kalax.0021s0059, Kalax.0021s0060, Kalax.0021s0063, Kalax.0021s0069, Kalax.0021s0070, Kalax.0021s0071, Kalax.0021s0073, Kalax.0021s0076, Kalax.0021s0081, Kalax.0021s0094, Kalax.0021s0099, Kalax.0021s0115, Kalax.0021s0119, Kalax.0021s0123, Kalax.0021s0125, Kalax.0021s0129, Kalax.0021s0131, Kalax.0021s0134, Kalax.0022s0007, Kalax.0022s0011, Kalax.0022s0015, Kalax.0022s0021,
Kalax.0022s0022, Kalax.0022s0028, Kalax.0022s0033, Kalax.0022s0034, Kalax.0022s0039, Kalax.0022s0041, Kalax.0022s0042, Kalax.0022s0047, Kalax.0022s0054, Kalax.0022s0062, Kalax.0022s0072, Kalax.0022s0087, Kalax.0022s0109, Kalax.0022s0119, Kalax.0022s0130, Kalax.0022s0137, Kalax.0022s0138, Kalax.0022s0141, Kalax.0022s0145, Kalax.0022s0147, Kalax.0022s0148, Kalax.0022s0150, Kalax.0022s0151, Kalax.0022s0158, Kalax.0022s0159,
Kalax.0022s0161, Kalax.0022s0164, Kalax.0022s0165, Kalax.0022s0176, Kalax.0022s0184, Kalax.0022s0197, Kalax.0022s0198, Kalax.0022s0203, Kalax.0022s0207, Kalax.0022s0209, Kalax.0022s0211, Kalax.0023s0003, Kalax.0023s0004, Kalax.0023s0005, Kalax.0023s0011, Kalax.0023s0014, Kalax.0023s0017, Kalax.0023s0020, Kalax.0023s0034, Kalax.0023s0036, Kalax.0023s0037, Kalax.0023s0038, Kalax.0023s0039, Kalax.0023s0040, Kalax.0023s0041,
Kalax.0023s0045, Kalax.0023s0056, Kalax.0023s0064, Kalax.0023s0065, Kalax.0023s0066, Kalax.0023s0080, Kalax.0023s0083, Kalax.0023s0088, Kalax.0023s0103, Kalax.0023s0105, Kalax.0023s0106, Kalax.0023s0120, Kalax.0023s0132, Kalax.0023s0135, Kalax.0023s0137, Kalax.0023s0138, Kalax.0023s0146, Kalax.0023s0156, Kalax.0023s0162, Kalax.0023s0163, Kalax.0023s0164, Kalax.0023s0174, Kalax.0023s0176, Kalax.0023s0181, Kalax.0024s0001,
Kalax.0024s0002, Kalax.0024s0007, Kalax.0024s0011, Kalax.0024s0021, Kalax.0024s0022, Kalax.0024s0023, Kalax.0024s0026, Kalax.0024s0027, Kalax.0024s0036, Kalax.0024s0039, Kalax.0024s0056, Kalax.0024s0058, Kalax.0024s0070, Kalax.0024s0071, Kalax.0024s0072, Kalax.0024s0078, Kalax.0024s0082, Kalax.0024s0093, Kalax.0024s0096, Kalax.0024s0097, Kalax.0024s0102, Kalax.0024s0106, Kalax.0024s0111, Kalax.0024s0118, Kalax.0024s0120,
Kalax.0024s0126, Kalax.0024s0128, Kalax.0024s0131, Kalax.0024s0133, Kalax.0024s0142, Kalax.0024s0152, Kalax.0024s0167, Kalax.0024s0168, Kalax.0024s0171, Kalax.0024s0172, Kalax.0024s0175, Kalax.0024s0179, Kalax.0024s0182, Kalax.0024s0183, Kalax.0024s0187, Kalax.0024s0189, Kalax.0025s0001, Kalax.0025s0010, Kalax.0025s0018, Kalax.0025s0026, Kalax.0025s0033, Kalax.0025s0038, Kalax.0025s0039, Kalax.0025s0043, Kalax.0025s0044,
Kalax.0025s0049, Kalax.0025s0052, Kalax.0025s0054, Kalax.0025s0055, Kalax.0025s0057, Kalax.0025s0058, Kalax.0025s0060, Kalax.0025s0072, Kalax.0025s0075, Kalax.0025s0081, Kalax.0025s0090, Kalax.0025s0091, Kalax.0025s0092, Kalax.0025s0093, Kalax.0025s0107, Kalax.0025s0111, Kalax.0025s0114, Kalax.0025s0116, Kalax.0025s0119, Kalax.0025s0120, Kalax.0025s0121, Kalax.0025s0126, Kalax.0025s0132, Kalax.0025s0138, Kalax.0025s0142,
Kalax.0025s0145, Kalax.0026s0005, Kalax.0026s0015, Kalax.0026s0016, Kalax.0026s0017, Kalax.0026s0020, Kalax.0026s0028, Kalax.0026s0030, Kalax.0026s0035, Kalax.0026s0049, Kalax.0026s0054, Kalax.0026s0060, Kalax.0026s0064, Kalax.0026s0067, Kalax.0026s0068, Kalax.0026s0069, Kalax.0026s0071, Kalax.0026s0073, Kalax.0026s0076, Kalax.0026s0078, Kalax.0026s0083, Kalax.0026s0084, Kalax.0026s0086, Kalax.0026s0087, Kalax.0026s0088,
Kalax.0026s0089, Kalax.0026s0094, Kalax.0026s0095, Kalax.0026s0105, Kalax.0026s0129, Kalax.0026s0131, Kalax.0026s0136, Kalax.0026s0139, Kalax.0026s0140, Kalax.0026s0141, Kalax.0026s0146, Kalax.0026s0148, Kalax.0026s0153, Kalax.0026s0157, Kalax.0026s0164, Kalax.0026s0166, Kalax.0026s0172, Kalax.0026s0175, Kalax.0026s0176, Kalax.0026s0190, Kalax.0026s0196, Kalax.0026s0199, Kalax.0026s0200, Kalax.0027s0001, Kalax.0027s0003,
Kalax.0027s0008, Kalax.0027s0009, Kalax.0027s0013, Kalax.0027s0017, Kalax.0027s0021, Kalax.0027s0022, Kalax.0027s0027, Kalax.0027s0028, Kalax.0027s0042, Kalax.0027s0043, Kalax.0027s0047, Kalax.0027s0086, Kalax.0027s0088, Kalax.0027s0089, Kalax.0027s0092, Kalax.0027s0095, Kalax.0027s0100, Kalax.0027s0106, Kalax.0027s0108, Kalax.0027s0109, Kalax.0027s0110, Kalax.0027s0111, Kalax.0027s0113, Kalax.0027s0116, Kalax.0027s0118,
Kalax.0027s0123, Kalax.0027s0126, Kalax.0027s0149, Kalax.0027s0154, Kalax.0027s0155, Kalax.0027s0161, Kalax.0027s0166, Kalax.0028s0016, Kalax.0028s0026, Kalax.0028s0027, Kalax.0028s0028, Kalax.0028s0029, Kalax.0028s0034, Kalax.0028s0042, Kalax.0028s0050, Kalax.0028s0065, Kalax.0028s0066, Kalax.0028s0067, Kalax.0028s0073, Kalax.0028s0075, Kalax.0028s0079, Kalax.0028s0080, Kalax.0028s0083, Kalax.0028s0084, Kalax.0028s0085,
Kalax.0028s0092, Kalax.0028s0094, Kalax.0028s0098, Kalax.0028s0107, Kalax.0028s0114, Kalax.0028s0115, Kalax.0028s0121, Kalax.0028s0133, Kalax.0028s0145, Kalax.0028s0164, Kalax.0028s0169, Kalax.0028s0175, Kalax.0028s0184, Kalax.0028s0185, Kalax.0028s0194, Kalax.0028s0197, Kalax.0028s0198, Kalax.0028s0202, Kalax.0028s0207, Kalax.0029s0004, Kalax.0029s0012, Kalax.0029s0018, Kalax.0029s0019, Kalax.0029s0020, Kalax.0029s0030,
Kalax.0029s0031, Kalax.0029s0036, Kalax.0029s0044, Kalax.0029s0046, Kalax.0029s0052, Kalax.0029s0053, Kalax.0029s0063, Kalax.0029s0072, Kalax.0029s0079, Kalax.0029s0081, Kalax.0029s0085, Kalax.0029s0087, Kalax.0029s0088, Kalax.0029s0096, Kalax.0029s0098, Kalax.0029s0102, Kalax.0029s0103, Kalax.0029s0105, Kalax.0029s0116, Kalax.0029s0119, Kalax.0029s0125, Kalax.0029s0127, Kalax.0029s0134, Kalax.0029s0138, Kalax.0029s0139,
Kalax.0029s0142, Kalax.0029s0143, Kalax.0029s0147, Kalax.0029s0149, Kalax.0029s0152, Kalax.0029s0155, Kalax.0029s0167, Kalax.0029s0168, Kalax.0030s0006, Kalax.0030s0007, Kalax.0030s0008, Kalax.0030s0010, Kalax.0030s0012, Kalax.0030s0020, Kalax.0030s0029, Kalax.0030s0031, Kalax.0030s0039, Kalax.0030s0040, Kalax.0030s0041, Kalax.0030s0048, Kalax.0030s0051, Kalax.0030s0054, Kalax.0030s0057, Kalax.0030s0067, Kalax.0030s0073,
Kalax.0030s0074, Kalax.0030s0088, Kalax.0030s0090, Kalax.0030s0093, Kalax.0030s0095, Kalax.0030s0108, Kalax.0030s0114, Kalax.0030s0119, Kalax.0030s0124, Kalax.0030s0132, Kalax.0030s0137, Kalax.0030s0139, Kalax.0030s0141, Kalax.0030s0143, Kalax.0030s0145, Kalax.0030s0146, Kalax.0031s0001, Kalax.0031s0006, Kalax.0031s0007, Kalax.0031s0009, Kalax.0031s0010, Kalax.0031s0011, Kalax.0031s0030, Kalax.0031s0031, Kalax.0031s0034,
Kalax.0031s0037, Kalax.0031s0041, Kalax.0031s0044, Kalax.0031s0045, Kalax.0031s0050, Kalax.0031s0056, Kalax.0031s0059, Kalax.0031s0060, Kalax.0031s0070, Kalax.0031s0075, Kalax.0031s0081, Kalax.0031s0083, Kalax.0031s0084, Kalax.0031s0092, Kalax.0031s0097, Kalax.0031s0104, Kalax.0031s0108, Kalax.0031s0116, Kalax.0031s0117, Kalax.0031s0133, Kalax.0031s0138, Kalax.0031s0139, Kalax.0031s0141, Kalax.0031s0143, Kalax.0032s0001,
Kalax.0032s0007, Kalax.0032s0009, Kalax.0032s0010, Kalax.0032s0011, Kalax.0032s0026, Kalax.0032s0047, Kalax.0032s0055, Kalax.0032s0059, Kalax.0032s0060, Kalax.0032s0068, Kalax.0032s0083, Kalax.0032s0091, Kalax.0032s0094, Kalax.0032s0096, Kalax.0032s0098, Kalax.0032s0100, Kalax.0032s0119, Kalax.0032s0123, Kalax.0032s0124, Kalax.0032s0126, Kalax.0032s0132, Kalax.0032s0143, Kalax.0032s0146, Kalax.0032s0147, Kalax.0032s0153,
Kalax.0032s0160, Kalax.0032s0165, Kalax.0032s0168, Kalax.0033s0009, Kalax.0033s0012, Kalax.0033s0013, Kalax.0033s0015, Kalax.0033s0020, Kalax.0033s0021, Kalax.0033s0028, Kalax.0033s0031, Kalax.0033s0037, Kalax.0033s0044, Kalax.0033s0048, Kalax.0033s0057, Kalax.0033s0061, Kalax.0033s0062, Kalax.0033s0065, Kalax.0033s0066, Kalax.0033s0070, Kalax.0033s0072, Kalax.0033s0075, Kalax.0033s0086, Kalax.0033s0094, Kalax.0033s0100,
Kalax.0033s0111, Kalax.0033s0121, Kalax.0033s0124, Kalax.0033s0125, Kalax.0033s0132, Kalax.0033s0133, Kalax.0033s0134, Kalax.0033s0136, Kalax.0033s0137, Kalax.0033s0147, Kalax.0033s0148, Kalax.0033s0156, Kalax.0034s0011, Kalax.0034s0012, Kalax.0034s0018, Kalax.0034s0027, Kalax.0034s0030, Kalax.0034s0048, Kalax.0034s0050, Kalax.0034s0059, Kalax.0034s0061, Kalax.0034s0062, Kalax.0034s0067, Kalax.0034s0076, Kalax.0034s0078,
Kalax.0034s0082, Kalax.0034s0083, Kalax.0034s0085, Kalax.0034s0095, Kalax.0034s0119, Kalax.0034s0120, Kalax.0034s0134, Kalax.0034s0139, Kalax.0034s0144, Kalax.0034s0146, Kalax.0034s0152, Kalax.0034s0153, Kalax.0034s0160, Kalax.0034s0163, Kalax.0034s0165, Kalax.0034s0168, Kalax.0034s0171, Kalax.0034s0173, Kalax.0034s0175, Kalax.0034s0185, Kalax.0034s0186, Kalax.0034s0187, Kalax.0034s0190, Kalax.0034s0191, Kalax.0034s0196,
Kalax.0035s0010, Kalax.0035s0018, Kalax.0035s0019, Kalax.0035s0020, Kalax.0035s0023, Kalax.0035s0030, Kalax.0035s0037, Kalax.0035s0039, Kalax.0035s0053, Kalax.0035s0059, Kalax.0035s0063, Kalax.0035s0064, Kalax.0035s0071, Kalax.0035s0074, Kalax.0035s0077, Kalax.0035s0080, Kalax.0035s0085, Kalax.0035s0092, Kalax.0035s0094, Kalax.0035s0100, Kalax.0035s0104, Kalax.0035s0105, Kalax.0035s0112, Kalax.0035s0113, Kalax.0035s0118,
Kalax.0035s0120, Kalax.0035s0121, Kalax.0035s0130, Kalax.0035s0135, Kalax.0035s0136, Kalax.0036s0004, Kalax.0036s0008, Kalax.0036s0009, Kalax.0036s0011, Kalax.0036s0012, Kalax.0036s0017, Kalax.0036s0018, Kalax.0036s0019, Kalax.0036s0022, Kalax.0036s0023, Kalax.0036s0034, Kalax.0036s0036, Kalax.0036s0037, Kalax.0036s0050, Kalax.0036s0052, Kalax.0036s0068, Kalax.0036s0072, Kalax.0036s0076, Kalax.0036s0092, Kalax.0036s0096,
Kalax.0036s0097, Kalax.0036s0099, Kalax.0036s0109, Kalax.0036s0111, Kalax.0036s0115, Kalax.0036s0116, Kalax.0036s0120, Kalax.0036s0123, Kalax.0036s0135, Kalax.0036s0139, Kalax.0036s0140, Kalax.0036s0142, Kalax.0036s0146, Kalax.0036s0157, Kalax.0036s0162, Kalax.0036s0164, Kalax.0037s0002, Kalax.0037s0017, Kalax.0037s0018, Kalax.0037s0030, Kalax.0037s0038, Kalax.0037s0039, Kalax.0037s0043, Kalax.0037s0044, Kalax.0037s0047,
Kalax.0037s0053, Kalax.0037s0057, Kalax.0037s0061, Kalax.0037s0064, Kalax.0037s0074, Kalax.0037s0078, Kalax.0037s0079, Kalax.0037s0082, Kalax.0037s0084, Kalax.0037s0103, Kalax.0037s0104, Kalax.0037s0105, Kalax.0037s0114, Kalax.0037s0123, Kalax.0037s0125, Kalax.0037s0126, Kalax.0037s0131, Kalax.0037s0132, Kalax.0037s0146, Kalax.0037s0153, Kalax.0037s0154, Kalax.0038s0012, Kalax.0038s0013, Kalax.0038s0023, Kalax.0038s0025,
Kalax.0038s0029, Kalax.0038s0034, Kalax.0038s0036, Kalax.0038s0039, Kalax.0038s0040, Kalax.0038s0047, Kalax.0038s0050, Kalax.0038s0054, Kalax.0038s0061, Kalax.0038s0062, Kalax.0038s0068, Kalax.0038s0069, Kalax.0038s0071, Kalax.0038s0073, Kalax.0038s0076, Kalax.0038s0085, Kalax.0038s0089, Kalax.0038s0094, Kalax.0038s0097, Kalax.0038s0098, Kalax.0038s0099, Kalax.0038s0101, Kalax.0038s0102, Kalax.0038s0106, Kalax.0038s0107

Regulon: Kalax.0099s0074 targets
